EMBL GEMs Sphingobium ummariense RL 3: Transport
Organism: Sphingobium ummariense RL 3
60 reactions and 38 genes.
The model file names no subsystems; reactions are grouped by the subsystem or pathway that their identifiers have in BiGG, VMH, KEGG or MetaCyc, so a group may be only a fragment of its pathway.

- H+ [extracellular space] + 2-Phosphoglycolate [extracellular space] ⇌ 2-Phosphoglycolate [cytosol] + H+ [cytosol]. 2 Phosphoglycolate transport inout via proton symport, no gene assigned.
- 5-Methylthio-D-ribose [extracellular space] + H+ [extracellular space] ⇌ 5-Methylthio-D-ribose [cytosol] + H+ [cytosol]. 5 Methylthio D ribose transport inout via proton symport, no gene assigned.
- L-Arabinose [extracellular space] + H+ [extracellular space] ⇌ L-Arabinose [cytosol] + H+ [cytosol]. L-arabinose transport via proton symport, encoded by WP_021316449.1.
- L-Aspartate [extracellular space] + H+ [extracellular space] ⇌ L-Aspartate [cytosol] + H+ [cytosol]. L aspartate reversible transport via proton symport, encoded by WP_031294160.1.
- Cadmium [cytosol] + H+ [extracellular space] + Potassium [extracellular space] → H+ [cytosol] + Potassium [cytosol] + Cadmium [extracellular space]. Cadminum transport out via antiport, no gene assigned.
- ATP [cytosol] + H2O [cytosol] + Cellulose (n=6 repeating units) [extracellular space] → ADP [cytosol] + H+ [cytosol] + Phosphate [cytosol] + Cellulose (n=6 repeating units) [cytosol]. Oligo-cellulose (6) transport via ABC system, no gene assigned.
- ATP [cytosol] + H2O [cytosol] + Choline sulfate [extracellular space] → ADP [cytosol] + H+ [cytosol] + Phosphate [cytosol] + Choline sulfate [cytosol]. Choline sulfate transport in via ABC system, no gene assigned.
- Citrate [extracellular space] + H+ [extracellular space] + Nickel [extracellular space] → Citrate [cytosol] + H+ [cytosol] + Nickel [cytosol]. Citrate transport in via Ni complex, no gene assigned.
- Co2+ [cytosol] ⇌ Co2+ [extracellular space]. Cobalt (Co+2) transport via diffusion (extracellular to cytoplasm), encoded by WP_021316848.1.
- Cytidine [extracellular space] + H+ [extracellular space] → Cytidine [cytosol] + H+ [cytosol]. Cytidine transport in via proton symport, encoded by WP_021318824.1.
- H+ [extracellular space] + Diacetyl [cytosol] → H+ [cytosol] + Diacetyl [extracellular space]. Diacetyl transport out via proton antiport, no gene assigned.
- H+ [extracellular space] + Dextrin [extracellular space] → H+ [cytosol] + Dextrin [cytosol]. Dextrin transport in via proton symport, no gene assigned.
- ATP [cytosol] + H2O [cytosol] + Fe2+ [extracellular space] → ADP [cytosol] + Fe2+ [cytosol] + H+ [cytosol] + Phosphate [cytosol]. Iron (II) transport via ABC system, encoded by WP_021317200.1 or WP_021319536.1.
- ATP [cytosol] + H2O [cytosol] + 2 Citrate [extracellular space] + Fe3+ [extracellular space] → ADP [cytosol] + 2 Citrate [cytosol] + Fe3+ [cytosol] + H+ [cytosol] + Phosphate [cytosol]. Iron  III  dicitrate transport via ABC system, encoded by WP_021316143.1.
- Phosphoenolpyruvate [cytosol] + D-Fructose [extracellular space] → D-Fructose 1-phosphate [cytosol] + Pyruvate [cytosol]. D-fructose transport via PEP:Pyr PTS, encoded by WP_021319074.1.
- D-Fructose [periplasm] + H+ [periplasm] → D-Fructose [cytosol] + H+ [cytosol]. D-fructose transport in via proton symport (periplasm), encoded by WP_021318347.1.
- D-Galactonate [extracellular space] + H+ [extracellular space] ⇌ D-Galactonate [cytosol] + H+ [cytosol]. D-galactonate transport via proton symport, reversible, encoded by WP_031294068.1 or WP_084490746.1.
- H+ [extracellular space] + D Galactarate [extracellular space] → H+ [cytosol] + D Galactarate [cytosol]. Galactarate transport in via proton symport, encoded by WP_021317338.1.
- D-Galactose [extracellular space] + H+ [extracellular space] → D-Galactose [cytosol] + H+ [cytosol]. D galactose transport in via proton symport, encoded by WP_021316449.1 or WP_031295137.1.
- D-Galacturonate [extracellular space] + H+ [extracellular space] ⇌ D-Galacturonate [cytosol] + H+ [cytosol]. D-galacturonate transport via proton symport, reversible, encoded by WP_021317488.1 or WP_040600344.1.
- D-Glucuronate [extracellular space] + H+ [extracellular space] ⇌ D-Glucuronate [cytosol] + H+ [cytosol]. D-glucuronate transport via proton symport, reversible, encoded by WP_021317488.1 or WP_040600344.1.
- ATP [cytosol] + H2O [cytosol] + Beta-1,3/1,4-glucan (Barley, n=6, Glc beta1->3,4 Glc) [extracellular space] → ADP [cytosol] + H+ [cytosol] + Phosphate [cytosol] + Beta-1,3/1,4-glucan (Barley, n=6, Glc beta1->3,4 Glc) [cytosol]. Glucan transport via ATP transporter, no gene assigned.
- ATP [cytosol] + H2O [cytosol] + Beta-1,3/1,4-glucan (Barley, n=4, Glc beta1->3,4 Glc) [extracellular space] → ADP [cytosol] + H+ [cytosol] + Phosphate [cytosol] + Beta-1,3/1,4-glucan (Barley, n=4, Glc beta1->3,4 Glc) [cytosol]. Glucan transport via ATP transporter, no gene assigned.
- L-Glutamate [extracellular space] + H+ [extracellular space] ⇌ L-Glutamate [cytosol] + H+ [cytosol]. L glutamate transport via proton symport  reversible, encoded by WP_021319572.1 or WP_031294159.1 or WP_031294160.1.
- L-Glutamate [extracellular space] + Sodium [extracellular space] → L-Glutamate [cytosol] + Sodium [cytosol]. Na+/glutamate symport, encoded by WP_021319572.1 or WP_031294159.1.
- Glycerol 3-phosphate [extracellular space] + H+ [extracellular space] → Glycerol 3-phosphate [cytosol] + H+ [cytosol]. Glycerol 3 phosphate transport in via proton symport, no gene assigned.
- Glycine betaine [extracellular space] + H+ [extracellular space] ⇌ Glycine betaine [cytosol] + H+ [cytosol]. Glycine betaine transport via proton symport, reversible, no gene assigned.
- Glycogen [extracellular space] → Glycogen [cytosol]. Glycogen transport in, no gene assigned.
- H+ [extracellular space] + Hexadecanoate (n-C16:0) [extracellular space] → H+ [cytosol] + Hexadecanoate (n-C16:0) [cytosol]. Hexadecanoate transport via proton symport, encoded by WP_021319061.1.
- H+ [periplasm] + Hexadecanoate (n-C16:0) [periplasm] → H+ [cytosol] + Hexadecanoate (n-C16:0) [cytosol]. Hexadecanoate transport via proton symport, encoded by WP_021318939.1 or WP_021319061.1.
- ATP [cytosol] + H2O [cytosol] + Hexanesulfonate [extracellular space] → ADP [cytosol] + H+ [cytosol] + Phosphate [cytosol] + Hexanesulfonate [cytosol]. Hexanesulfonate transport via ABC system, no gene assigned.
- H+ [extracellular space] + 4-Hydroxyphenylacetate [extracellular space] ⇌ H+ [cytosol] + 4-Hydroxyphenylacetate [cytosol]. Ydroxyphenylacetate transport in via proton symporter, encoded by WP_031294388.1.
- ATP [cytosol] + H2O [cytosol] + Potassium [extracellular space] → ADP [cytosol] + H+ [cytosol] + Potassium [cytosol] + Phosphate [cytosol]. Potassium ABC transporter (EC 3.6.3.12), encoded by WP_021316842.1 and WP_021316843.1 and WP_021316844.1.
- ATP [cytosol] + H2O [cytosol] + Laminaribiose [extracellular space] → ADP [cytosol] + H+ [cytosol] + Phosphate [cytosol] + Laminaribiose [cytosol]. Laminoribiose transport via ABC-transporter, no gene assigned.
- L-Lysine [cytosol] + H+ [extracellular space] → H+ [cytosol] + L-Lysine [extracellular space]. L lysine transport out via proton antiport reversible, encoded by WP_021317765.1.
- ATP [cytosol] + H2O [cytosol] + Maltoheptaose [extracellular space] → ADP [cytosol] + H+ [cytosol] + Maltoheptaose [cytosol] + Phosphate [cytosol]. MALTHPabc, no gene assigned.
- ATP [cytosol] + H2O [cytosol] + Maltohexaose [extracellular space] → ADP [cytosol] + H+ [cytosol] + Maltohexaose [cytosol] + Phosphate [cytosol]. Maltohexaose transport via ABC system, no gene assigned.
- H+ [periplasm] + L-Malate [periplasm] ⇌ H+ [cytosol] + L-Malate [cytosol]. Malate transport via diffusion (periplasm to cytosol), no gene assigned.
- Magnesium [extracellular space] → Magnesium [cytosol]. Magnesium transport in/out via permease (no H+), encoded by WP_021316848.1 or WP_021317236.1.
- Sodium [cytosol] + 2 H+ [extracellular space] → 2 H+ [cytosol] + Sodium [extracellular space]. Sodium proton antiporter (H:NA is 2), encoded by WP_021316305.1.
- H+ [extracellular space] + Nitrate [extracellular space] → H+ [cytosol] + Nitrate [cytosol]. Nitrate transport in via proton symport, encoded by WP_021318786.1.
- H+ [periplasm] + Undecaprenyl diphosphate galactose-rhamnose-mannose-abequose-acetyl [cytosol] → H+ [cytosol] + Undecaprenyl diphosphate galactose-rhamnose-mannose-abequose-acetyl [periplasm]. O-antigen unit (O5) translocase, no gene assigned.
- Undecaprenyl diphosphate galactose-rhamnose-mannose-abequose-acetyl [periplasm] → Undecaprenyl diphosphate galactose-rhamnose-mannose-abequose-acetyl [extracellular space]. O-antigen unit (O5) translocase, no gene assigned.
- H+ [extracellular space] + Octadecanoate (n-C18:0) [extracellular space] → H+ [cytosol] + Octadecanoate (n-C18:0) [cytosol]. Octadecanoate transport via proton symport, encoded by WP_021319061.1.
- H+ [periplasm] + Octadecanoate (n-C18:0) [periplasm] → H+ [cytosol] + Octadecanoate (n-C18:0) [cytosol]. Octadecanoate transport via proton symport, encoded by WP_084491322.1.
- H+ [periplasm] + Octadecenoate (n-C18:1) [periplasm] → H+ [cytosol] + Octadecenoate (n-C18:1) [cytosol]. Octadecenoate transport via proton symport, encoded by WP_084491322.1.
- ATP [cytosol] + H2O [cytosol] + Phosphate [extracellular space] → ADP [cytosol] + H+ [cytosol] + 2 Phosphate [cytosol]. Phosphate transport via ABC system (EC 3.6.3.27), encoded by WP_031294134.1 or (WP_021316391.1 and WP_021316392.1 and WP_031294133.1 and WP_031294134.1).
- H+ [extracellular space] + Shikimate [extracellular space] ⇌ H+ [cytosol] + Shikimate [cytosol]. SKMt2, encoded by WP_031294773.1.
- H+ [extracellular space] + Sulfate [extracellular space] → H+ [cytosol] + Sulfate [cytosol]. Sulfate transport in via proton symport, encoded by WP_007684580.1.
- Sulfur [extracellular space] ⇌ Sulfur [cytosol]. Sulfur diffusion, spontaneous (no gene).
- H+ [extracellular space] + Thymidine [extracellular space] → H+ [cytosol] + Thymidine [cytosol]. Thymidine transport in via proton symport, encoded by WP_021318824.1.
- H+ [extracellular space] + Tetradecanoate (n-C14:0) [extracellular space] → H+ [cytosol] + Tetradecanoate (n-C14:0) [cytosol]. Tetradecanoate transport via proton symport, encoded by WP_021319061.1.
- H+ [extracellular space] + Urate [extracellular space] ⇌ H+ [cytosol] + Urate [cytosol]. Urate permease, encoded by WP_021320179.1.
- H+ [extracellular space] + Xanthine [extracellular space] → H+ [cytosol] + Xanthine [cytosol]. Xanthine transport in via proton symport, encoded by WP_021320179.1.
- ATP [cytosol] + H2O [cytosol] + Xylotriose [extracellular space] → ADP [cytosol] + H+ [cytosol] + Phosphate [cytosol] + Xylotriose [cytosol]. Xylotriose ABC transport, no gene assigned.
- ATP [cytosol] + H2O [cytosol] + Xylan (4 backbone units, 1 glcur side chain) [extracellular space] → ADP [cytosol] + H+ [cytosol] + Phosphate [cytosol] + Xylan (4 backbone units, 1 glcur side chain) [cytosol]. Oligo-xylan ABC transport, no gene assigned.
- ATP [cytosol] + H2O [cytosol] + Xylobiose [extracellular space] → ADP [cytosol] + H+ [cytosol] + Phosphate [cytosol] + Xylobiose [cytosol]. Xylobiose ABC transport, no gene assigned.
- H+ [extracellular space] + D-Xylose [extracellular space] → H+ [cytosol] + D-Xylose [cytosol]. D-xylose transport in via proton symport, encoded by WP_021316449.1.
- ATP [cytosol] + H2O [cytosol] + Cu2+ [extracellular space] → ADP [cytosol] + Cu2+ [cytosol] + H+ [cytosol] + Phosphate [cytosol]. Copper transport via ABC system (EC 3.6.3.4), encoded by WP_021317330.1.
- ATP [cytosol] + Cu2+ [cytosol] + H2O [cytosol] → ADP [cytosol] + H+ [cytosol] + Phosphate [cytosol] + Cu2+ [extracellular space]. Copper export via ATPase (EC 3.6.3.4), encoded by WP_020820525.1 or WP_021317003.1 or WP_021317330.1.